IMP biosynthesis via salvage pathway in Faecalibacterium langellae

Class: Purine metabolism. Proteins placed by automatic annotation (unreviewed entries).

Sub-pathway: IMP from hypoxanthine
Step 1 of 1: hypoxanthine phosphoribosyltransferase (EC 2.4.2.8). Genes: hpt (CGS46_13770, A0A2A6ZPL7)
  GMP + diphosphate = guanine + 5-phospho-alpha-D-ribose 1-diphosphate [RHEA:25424]
  IMP + diphosphate = hypoxanthine + 5-phospho-alpha-D-ribose 1-diphosphate [RHEA:17973]
